Threonine and Lysine Metabolism in Desulfatiglans anilini DSM 4660
Subsystem of EMBL GEMs Desulfatiglans anilini DSM 4660, a genome-scale metabolic model of Desulfatiglans anilini DSM 4660. It holds 12 reactions and 13 genes.
The model file names no subsystems; reactions are grouped by the subsystem or pathway that their identifiers have in BiGG, VMH, KEGG or MetaCyc, so a group may be only a fragment of its pathway.

1. Aspartate kinase (ASPK), EC 2.7.2.4
   L-Aspartate + ATP <=> 4-Phospho-L-aspartate + ADP  (cytosol)
   Genes: WP_028320846.1

2. Aspartate-semialdehyde dehydrogenase (ASAD), EC 1.2.1.11
   L-Aspartate 4-semialdehyde + NADP+ + Phosphate <=> 4-Phospho-L-aspartate + H+ + NADPH  (cytosol)
   Genes: WP_028320904.1

3. L-allo-threonine dehydrogenase (ATHRDHr), EC 1.1.1.381
   L-Allo-threonine + NADP+ <=> L-2-Amino-3-oxobutanoate + H+ + NADPH  (cytosol)
   Genes: WP_051185218.1

4. Homoserine dehydrogenase (NADPH) (HSDy), EC 1.1.1.3
   L-Homoserine + NADP+ <=> L-Aspartate 4-semialdehyde + H+ + NADPH  (cytosol)
   Genes: WP_028320728.1

5. Dihydrodipicolinate synthase (DHDPS)
   L-Aspartate 4-semialdehyde + Pyruvate => 2,3-Dihydrodipicolinate + H+ + 2 H2O  (cytosol)
   Genes: WP_028320089.1 or WP_028321248.1

6. Dihydrodipicolinate reductase (NADPH) (DHDPRy), EC 1.3.1.26
   2,3-Dihydrodipicolinate + H+ + NADPH => NADP+ + 2,3,4,5-Tetrahydrodipicolinate  (cytosol)
   Genes: WP_028320090.1

7. Tetrahydrodipicolinate succinylase (THDPS), EC 2.3.1.117
   H2O + Succinyl-CoA + 2,3,4,5-Tetrahydrodipicolinate => CoA + N-Succinyl-2-L-amino-6-oxoheptanedioate  (cytosol)

8. Succinyldiaminopimelate transaminase (SDPTA), EC 2.6.1.17
   2-Oxoglutarate + N-Succinyl-LL-2,6-diaminoheptanedioate <=> L-Glutamate + N-Succinyl-2-L-amino-6-oxoheptanedioate  (cytosol)
   Genes: WP_028320091.1

9. Succinyl-diaminopimelate desuccinylase (SDPDS), EC 3.5.1.18
   H2O + N-Succinyl-LL-2,6-diaminoheptanedioate => LL-2,6-Diaminoheptanedioate + Succinate  (cytosol)
   Genes: WP_035254896.1

10. Diaminopimelate epimerase (DAPE), EC 5.1.1.7
   LL-2,6-Diaminoheptanedioate <=> Meso-2,6-Diaminoheptanedioate  (cytosol)
   Genes: WP_028320088.1

11. Diaminopimelate decarboxylase (DAPDC), EC 4.1.1.20
   Meso-2,6-Diaminoheptanedioate + H+ => CO2 + L-Lysine  (cytosol)
   Genes: WP_028320087.1

12. Threonine synthase (THRS), EC 4.2.3.1
   H2O + O-Phospho-L-homoserine => Phosphate + L-Threonine  (cytosol)
   Genes: WP_028320307.1 or WP_084517306.1

Genes: WP_028320904.1, WP_028320846.1, WP_051185218.1, WP_028320087.1, WP_028320088.1, WP_028320090.1, WP_028320089.1, WP_028321248.1, WP_028320728.1, WP_035254896.1, WP_028320091.1, WP_028320307.1, WP_084517306.1